7,8-dihydroneopterin triphosphate biosynthesis in Acrocarpospora corrugata

Class: Cofactor biosynthesis. Proteins placed by automatic annotation (unreviewed entries).

Sub-pathway: 7,8-dihydroneopterin triphosphate from GTP
Step 1 of 1: GTP cyclohydrolase I (EC 3.5.4.16). Genes: folE2 (Acor_54610, A0A5M3W2Z0), folE (Acor_77350, A0A5M3W9C3)
  GTP + H2O = 7,8-dihydroneopterin 3'-triphosphate + formate + H(+) [RHEA:17473]
